# TGF-beta signaling pathway - Ctenopharyngodon idella (grass carp)
KEGG pathway cide04350
Organism: Ctenopharyngodon idella (grass carp) (Eukaryotes > Animals > Fishes > Cypriniformes)
The steps and any description are KEGG's general ones. This genome's genes are matched to them by orthology.
Class: Environmental Information Processing > Signal transduction

The transforming growth factor-beta (TGF-beta) family members, which include TGF-betas, activins and bone morphogenetic proteins (BMPs), are structurally related secreted cytokines found in species ranging from worms and insects to mammals. A wide spectrum of cellular functions such as proliferation, apoptosis, differentiation and migration are regulated by TGF-beta family members. TGF-beta family member binds to the Type II receptor and recruits Type I, whereby Type II receptor phosphorylates and activates Type I. The Type I receptor, in turn, phosphorylates receptor-activated Smads ( R-Smads: Smad1, Smad2, Smad3, Smad5, and Smad8). Once phosphorylated, R-Smads associate with the co-mediator Smad, Smad4, and the heteromeric complex then translocates into the nucleus. In the nucleus, Smad complexes activate specific genes through cooperative interactions with other DNA-binding and coactivator (or co-repressor) proteins.

Interactions and regulation (reference wiring, genes placed by orthology)
* admp group (admp, bmp2a, bmp16, bmp2b, bmp4, bmp6, 127523605 [BMP2]) activates bmpr1ab group (bmpr1ab, bmpr1aa, bmpr1ba, bmpr1bb, acvr1l, 127523782 [BMPR1A], 127494581 [ACVR1], 127518801 [ACVR1]).
* bmpr1ab group activates smad1/smad5/smad9 by phosphorylation.
* bmpr1ab group binds bmpr2a group (bmpr2a, bmpr2b, acvr2ab, acvr2aa) and the complex of hjv + neo1b/neo1a.
* inhbb/127514461 [INHBB]/127522856 [INHBB] activates bmpr1ab group.
* The complex of smad10b group (smad10b, smad10a, smad4b, smad4a, 127513285 [SMAD4]) + smad1/smad5/smad9 induces expression of hamp.
* The complex of Fe3+ + tfa activates tfr1b/tfr1a.
* tfr1b/tfr1a activates tfr2.
* tfr2 binds hjv.
* Fe3+ binds tfa.
* neo1b/neo1a binds hjv.
* rgmb binds bmpr1ab group.
* smad1/smad5/smad9 activates smad10b group.
* grem2a group (grem2a, grem1b, grem2b, 127507931 [GREM]) inhibits bmp2a group (admp, bmp2a, bmp16, bmp2b, bmp4, bmp5, bmp6, bmp7b, bmp7a, bmp8a, gdf5, gdf6a, gdf6b, gdf7, amh, 127523605 [BMP2]).
* bmp2a group activates bmpr2a/bmpr2b.
* nbl1 inhibits bmp2a group.
* chrd inhibits bmp2a group.
* bmp16 group (admp, bmp2a, bmp16, bmp2b, bmp4, 127523605 [BMP2]) activates bmpr1ab group.
* nog2/nog1/nog5 inhibits bmp2a group.
* bambib/bambia inhibits bmpr1ab group.
* The complex of smad10b group + smad1/smad5/smad9 induces expression of id1/id2a/127498253 [ID2].
* mapk3/mapk1 inhibits smad1/smad5/smad9 and smad2/smad3b/smad3a.
* smad2/smad3b/smad3a activates smad10b group.
* tmem53/si:dkey-5i3.5 inhibits smad1/smad5/smad9.
* thbs1b/127498276 [THBS1]/127498300 [THBS1] inhibits ltbp1.
* ltbp1 inhibits tgfb1a group (tgfb1a, tgfb1b, tgfb5, tgfb2, tgfb3).
* tgfb1a group activates tgfbr2b/tgfbr2l.
* tgfbr2b/tgfbr2l activates rhoac group (rhoac, rhoca, rhoab, rhocb, rhoaa, 127521361 [RHOA]) and ppp2r1bb group (ppp2r1bb, ppp2r1ba, ppp2caa, ppp2cab, ppp2cb).
* ppp2r1bb group activates rps6kb1b/rps6kb1a by dephosphorylation.
* rhoac group activates rock1.
* dcn inhibits tgfb1a group.
* bambib/bambia inhibits tgfbr1a/tgfbr1b.
* tgfbr1a/tgfbr1b activates smad2/smad3b/smad3a by phosphorylation.
* smurf2/smurf1 inhibits the complex of tgfbr2b/tgfbr2l + tgfbr1a/tgfbr1b.
* zfyve9a/zfyve16/zfyve9b dissociates from smad2/smad3b/smad3a.
* The complex of smad10b group + smad2/smad3b/smad3a activates the complex of tfdp1b/tfdp1a + e2f5/e2f4 + rbl1.
* The complex of tfdp1b/tfdp1a + e2f5/e2f4 + rbl1 represses expression of myca/mycb.
* The complex of skp1 + cul1a/cul1b + rbx1 inhibits smad2/smad3b/smad3a.
* The complex of ncor1 + hdac1 + sin3ab inhibits smad10b group.
* fmoda/127517921 [FMOD] inhibits tgfb1a group.
* lrrc32/nrros activates tgfb1a group by binding.
* tgif1/127514241 [TGIF2] inhibits smad2/smad3b/smad3a.
* lft2/lft1 inhibits tgfb1a group and ndr1/spaw/ndr2.
* ndr1/spaw/ndr2 activates acvr2ab/acvr2aa/127494623 [ACVR2B].
* inhbab group (inhbab, inhbaa, inhbb, 127495461 [INHBA], 127514461 [INHBB], 127522856 [INHBB]) activates acvr2ab/acvr2aa/127494623 [ACVR2B].
* inhbab group inhibits tgfb1a group and ndr1/spaw/ndr2.
* bambib/bambia inhibits acvr1l group (acvr1l, acvr1ba, acvr1bb, 127494581 [ACVR1], 127518801 [ACVR1]).
* acvr1l group activates smad2/smad3b/smad3a by phosphorylation.
* acvr1ba/acvr1bb/127518803 [ACVR1C] activates smad2/smad3b/smad3a by phosphorylation.
* The complex of smad10b group + smad2/smad3b/smad3a induces expression of pitx2.

Genes
* skp1 (127503217): S-phase kinase-associated protein 1 [K03094]
* tnfa (127500528): tumor necrosis factor a (TNF superfamily, member 2) [K03156]
* cul1a (127496000): cullin-1a isoform X1 [K03347]
* cul1b (127505795): cullin-1b [K03347]
* ppp2r1bb (127495457): serine/threonine-protein phosphatase 2A 65 kDa regulatory subunit A beta isoform [K03456]
* ppp2r1ba (127512623): protein phosphatase 2, regulatory subunit A, beta a [K03456]
* rbx1 (127509265): E3 ubiquitin-protein ligase RBX1 [K03868; EC 2.3.2.32]
* mapk3 (127509562): mitogen-activated protein kinase 3 [K04371; EC 2.7.11.24]
* mapk1 (127513496): mitogen-activated protein kinase 1 isoform X1 [K04371; EC 2.7.11.24]
* myca (127506190): transcriptional regulator Myc-A [K04377]
* mycb (127506739): transcriptional regulator Myc-B [K04377]
* ppp2caa (127494566): protein phosphatase 2 catalytic subunit alpha a [K04382; EC 3.1.3.16]
* ppp2cab (127503213): serine/threonine-protein phosphatase 2A catalytic subunit alpha isoform [K04382; EC 3.1.3.16]
* ppp2cb (127521315): serine/threonine-protein phosphatase 2A catalytic subunit beta isoform [K04382; EC 3.1.3.16]
* tgfbr2b (127497383): TGF-beta receptor type-2 isoform X1 [K04388; EC 2.7.11.30]
* tgfbr2l (127519363): TGF-beta receptor type-2 [K04388; EC 2.7.11.30]
* crebbpb (127507819): LOW QUALITY PROTEIN: CREB binding protein b [K04498; EC 2.3.1.48]
* ep300b (127509763): histone acetyltransferase p300 isoform X1 [K04498; EC 2.3.1.48]
* crebbpa (127520672): CREB-binding protein isoform X1 [K04498; EC 2.3.1.48]
* ep300a (127524081): histone acetyltransferase p300 isoform X1 [K04498; EC 2.3.1.48]
* smad2 (127520704): mothers against decapentaplegic homolog 2 isoform X1 [K04500]
* smad10b (127496713): mothers against decapentaplegic homolog 4 [K04501]
* smad10a (127500561): mothers against decapentaplegic homolog 4 [K04501]
* smad4b (127512124): mothers against decapentaplegic homolog 4 [K04501]
* 127513285: mothers against decapentaplegic homolog 4 [K04501]
* smad4a (127520369): mothers against decapentaplegic homolog 4 [K04501]
* rhoac (127505431): rho-related GTP-binding protein RhoA-C [K04513]
* rhoca (127514981): ras homolog family member Ca [K04513]
* rhoab (127517741): rho-related GTP-binding protein RhoA-B [K04513]
* rhocb (127517742): rho-related GTP-binding protein RhoA-D [K04513]
* rhoaa (127518202): rho-related GTP-binding protein RhoA-A [K04513]
* 127521361: rho-related GTP-binding protein RhoA-B-like [K04513]
* rock1 (127522588): rho-associated protein kinase 1 isoform X1 [K04514; EC 2.7.11.39]
* ncor1 (127513640): nuclear receptor corepressor 1 isoform X1 [K04650]
* chrd (127496098): chordin [K04657]
* nog2 (127506070): noggin-2 [K04658]
* nog1 (127509154): noggin-1 [K04658]
* nog5 (127509181): noggin 5 [K04658]
* dcn (127510815): decorin [K04660]
* bmp4 (127498054): bone morphogenetic protein 4 [K04662]
* bmp5 (127524635): bone morphogenetic protein 5 [K04663]
* gdf5 (127514365): LOW QUALITY PROTEIN: growth/differentiation factor 5 [K04664]
* amh (127519719): muellerian-inhibiting factor isoform X1 [K04665]
* ndr1 (127503693): nodal-related 1 [K04666]
* spaw (127512929): southpaw [K04666]
* ndr2 (127524048): nodal-related 2 [K04666]
* 127495461: inhibin beta A chain-like [K04667]
* inhbab (127498157): inhibin subunit beta Ab [K04667]
* inhbaa (127506180): inhibin subunit beta Aa [K04667]
* lft2 (127498908): lefty2 [K04668]
* lft1 (127502936): lefty1 isoform X1 [K04668]
* acvr2ab (127514861): activin receptor type-2A isoform X1 [K04670; EC 2.7.11.30]
* acvr2aa (127518488): activin receptor type-2A isoform X1 [K04670; EC 2.7.11.30]
* bmpr2a (127513859): LOW QUALITY PROTEIN: bone morphogenetic protein receptor type-2a [K04671; EC 2.7.11.30]
* bmpr2b (127518321): bone morphogenetic protein receptor type-2 [K04671; EC 2.7.11.30]
* bmpr1ab (127523772): bone morphogenetic protein receptor, type IAb [K04673; EC 2.7.11.30]
* 127523782: bone morphogenetic protein receptor type-1A-like [K04673; EC 2.7.11.30]
* bmpr1aa (127524560): bone morphogenetic protein receptor, type IAa isoform X1 [K04673; EC 2.7.11.30]
* tgfbr1a (127498181): TGF-beta receptor type-1a [K04674; EC 2.7.11.30]
* tgfbr1b (127506415): TGF-beta receptor type-1b [K04674; EC 2.7.11.30]
* 127494581: activin receptor type-1-like [K04675; EC 2.7.11.30]
* 127518801: activin receptor type-1-like isoform X1 [K04675; EC 2.7.11.30]
* acvr1l (127524598): activin receptor type-1 [K04675; EC 2.7.11.30]
* smad1 (127514431): mothers against decapentaplegic homolog 1 [K04676]
* smurf2 (127507743): E3 ubiquitin-protein ligase SMURF2 [K04678; EC 2.3.2.26]
* smurf1 (127509126): E3 ubiquitin-protein ligase SMURF1 isoform X1 [K04678; EC 2.3.2.26]
* zfyve9a (127505402): zinc finger FYVE domain-containing protein 9 isoform X1 [K04679]
* zfyve16 (127521255): zinc finger FYVE domain-containing protein 16 isoform X1 [K04679]
* zfyve9b (127522211): zinc finger FYVE domain-containing protein 9 isoform X1 [K04679]
* id1 (127522813): DNA-binding protein inhibitor ID-1 [K04680]
* rbl1 (127513872): retinoblastoma-like protein 1 [K04681]
* e2f5 (127505883): transcription factor E2F5 [K04682]
* e2f4 (127507394): transcription factor E2F4 [K04682]
* tfdp1b (127509020): transcription factor Dp-1b isoform X1 [K04683]
* tfdp1a (127518912): transcription factor Dp-1a [K04683]
* sp1 (127522541): LOW QUALITY PROTEIN: transcription factor Sp1 [K04684]
* pitx2 (127494855): LOW QUALITY PROTEIN: pituitary homeobox 2 [K04686]
* rps6kb1b (127496111): ribosomal protein S6 kinase beta-1 [K04688; EC 2.7.11.1]
* rps6kb1a (127520741): ribosomal protein S6 kinase beta-1 isoform X1 [K04688; EC 2.7.11.1]
* hdac1 (127500811): histone deacetylase 1/2 [K06067; EC 3.5.1.98]
* tfr1b (127505846): transferrin receptor 1b [K06503]
* tfr1a (127506843): transferrin receptor 1a [K06503]
* neo1b (127507454): neogenin isoform X1 [K06766]
* neo1a (127516327): neogenin 1a isoform X1 [K06766]
* fbn1 (127499672): fibrillin 1 [K06825]
* rgmb (127513385): RGM domain family member B [K06847]
* 127517921: fibromodulin-like [K08121]
* fmoda (127522121): LOW QUALITY PROTEIN: fibromodulin a [K08121]
* bambib (127495042): BMP and activin membrane-bound inhibitor [K10162]
* bambia (127524017): BMP and activin membrane-bound inhibitor [K10162]
* sin3ab (127515536): paired amphipathic helix protein Sin3a isoform X1 [K11644]
* tgfb1a (127495355): transforming growth factor, beta 1a isoform X1 [K13375]
* tgfb1b (127503585): transforming growth factor beta-1 proprotein isoform X1 [K13375]
* tgfb5 (127494595): transforming growth factor beta-2 proprotein [K13376]
* tgfb2 (127496922): transforming growth factor beta-2 proprotein [K13376]
* tgfb3 (127498052): transforming growth factor beta-3 proprotein [K13377]
* acvr1ba (127505553): activin A receptor type 1Ba isoform X1 [K13567; EC 2.7.11.30]
* acvr1bb (127514075): activin receptor type-1B isoform X1 [K13567; EC 2.7.11.30]
* 127518803: activin receptor type-1C [K13568; EC 2.7.11.30]
* bmpr1ba (127512767): bone morphogenetic protein receptor type-1B [K13578; EC 2.7.11.30]
* bmpr1bb (127521698): bone morphogenetic protein receptor, type IBb isoform X1 [K13578; EC 2.7.11.30]
* 127494623: activin receptor type-2B [K13596; EC 2.7.11.30]
* tfa (127497848): transferrin-a [K14736]
* bmp6 (127506473): bone morphogenetic protein 6 [K16620]
* bmp7b (127504848): bone morphogenetic protein 7b [K16621]
* bmp7a (127522476): bone morphogenetic protein 7a isoform X1 [K16621]
* bmp8a (127500792): bone morphogenetic protein 8A [K16622]
* smad5 (127494262): mothers against decapentaplegic homolog 5 [K16790]
* smad9 (127521525): mothers against decapentaplegic homolog 9 [K16791]
* 127498276: thrombospondin 1 [K16857]
* 127498300: thrombospondin 1 [K16857]
* thbs1b (127502113): thrombospondin 1 [K16857]
* id2a (127498250): DNA-binding protein inhibitor ID-2a [K17693]
* 127498253: DNA-binding protein inhibitor ID-2-like [K17693]
* tgif1 (127506013): homeobox protein TGIF1 [K19383]
* 127514241: homeobox protein TGIF2 isoform X1 [K19553]
* nbl1 (127521362): neuroblastoma suppressor of tumorigenicity 1 [K19558]
* ltbp1 (127498182): latent transforming growth factor beta binding protein 1 [K19559]
* gdf6a (127497951): growth/differentiation factor 6-A [K20012]
* gdf6b (127501203): growth/differentiation factor 6-B [K20012]
* gdf7 (127498870): growth/differentiation factor 6-A [K20013]
* admp (127494143): anti-dorsalizing morphogenic protein [K21283]
* bmp2a (127498097): bone morphogenetic protein 2 [K21283]
* bmp16 (127499700): bone morphogenetic protein 16 [K21283]
* bmp2b (127502873): LOW QUALITY PROTEIN: bone morphogenetic protein 2b [K21283]
* 127523605: bone morphogenetic protein 2-B-like isoform X1 [K21283]
* 127514461: inhibin beta B chain [K22687]
* inhbb (127518894): inhibin beta B chain isoform X1 [K22687]
* 127522856: inhibin beta B chain [K22687]
* hjv (127496854): hemojuvelin [K23100]
* hamp (127496967): hepcidin [K23106]
* grem2a (127498021): gremlin-2 [K23318]
* grem1b (127499069): gremlin-1 [K23318]
* 127507931: gremlin-2-like [K23318]
* grem2b (127524067): gremlin-2b [K23318]
* smad3b (127499865): mothers against decapentaplegic homolog 3 [K23605]
* smad3a (127516003): mothers against decapentaplegic homolog 3 [K23605]
* tfr2 (127505556): transferrin receptor protein 2 [K23910]
* lrrc32 (127521945): transforming growth factor beta activator LRRC32 [K26316]
* nrros (127506120): transforming growth factor beta activator LRRC33 [K26317]
* si:dkey-5i3.5 (127500135): transmembrane protein 53 [K28359]
* tmem53 (127503801): transmembrane protein 53 [K28359]
